L-histidine degradation into L-glutamate in Hydromonas duriensis

Class: Amino-acid degradation. Proteins placed by automatic annotation (unreviewed entries).

Sub-pathway: N-formimidoyl-L-glutamate from L-histidine
Step 3 of 3: imidazolonepropionase (EC 3.5.2.7). Genes: hutI (DFR44_102155, A0A4R6YBC2)
  4-imidazolone-5-propanoate + H2O = N-formimidoyl-L-glutamate [RHEA:23660]
